Organism: Sulfoacidibacillus thermotolerans. Proteins placed by automatic annotation (unreviewed entries).

Sub-pathway: isopentenyl diphosphate from 1-deoxy-D-xylulose 5-phosphate
Step 1 of 6: 1-deoxy-D-xylulose-5-phosphate reductoisomerase (EC 1.1.1.267). Genes: dxr (BM613_04595, A0A2U3DAA3)
  2-C-methyl-D-erythritol 4-phosphate + NADP(+) = 1-deoxy-D-xylulose 5-phosphate + NADPH + H(+) [RHEA:13717]
Step 2 of 6: 2-C-methyl-D-erythritol 4-phosphate cytidylyltransferase (EC 2.7.7.60). Genes: ispD (BM613_00395, A0A2U3DCH1)
  2-C-methyl-D-erythritol 4-phosphate + CTP + H(+) = 4-CDP-2-C-methyl-D-erythritol + diphosphate [RHEA:13429]
Step 3 of 6: 4-(cytidine 5'-diphospho)-2-C-methyl-D-erythritol kinase (EC 2.7.1.148). Genes: ispE (BM613_02605, A0A2U3DAY0)
  4-CDP-2-C-methyl-D-erythritol + ATP = 4-CDP-2-C-methyl-D-erythritol 2-phosphate + ADP + H(+) [RHEA:18437]
Step 4 of 6: 2-C-methyl-D-erythritol 2,4-cyclodiphosphate synthase (EC 4.6.1.12). Genes: ispF (BM613_00400, A0A2U3DBD9)
  4-CDP-2-C-methyl-D-erythritol 2-phosphate = 2-C-methyl-D-erythritol 2,4-cyclic diphosphate + CMP [RHEA:23864]
Step 5 of 6: (E)-4-hydroxy-3-methylbut-2-enyl-diphosphate synthase (flavodoxin) (EC 1.17.7.3). Genes: ispG (BM613_03525, A0A2U3DAJ5)
  (2E)-4-hydroxy-3-methylbut-2-enyl diphosphate + oxidized [flavodoxin] + H2O + 2 H(+) = 2-C-methyl-D-erythritol 2,4-cyclic diphosphate + reduced [flavodoxin] [RHEA:43604]
Step 6 of 6: 4-hydroxy-3-methylbut-2-enyl diphosphate reductase (EC 1.17.7.4). Genes: ispH (BM613_02555, A0A2U3DCI3)
  dimethylallyl diphosphate + 2 oxidized [2Fe-2S]-[ferredoxin] + H2O = (2E)-4-hydroxy-3-methylbut-2-enyl diphosphate + 2 reduced [2Fe-2S]-[ferredoxin] + 2 H(+) [RHEA:24825]
  isopentenyl diphosphate + 2 oxidized [2Fe-2S]-[ferredoxin] + H2O = (2E)-4-hydroxy-3-methylbut-2-enyl diphosphate + 2 reduced [2Fe-2S]-[ferredoxin] + 2 H(+) [RHEA:24488]

Pathway: isopentenyl diphosphate biosynthesis via DXP pathway (isoprenoid biosynthesis) in Sulfoacidibacillus thermotolerans.
